L-valine biosynthesis in Coccidioides immitis RS

Class: Amino-acid biosynthesis. Proteins placed by automatic annotation (unreviewed entries).

Sub-pathway: L-valine from pyruvate
Step 1 of 4: acetolactate synthase (EC 2.2.1.6). Genes: CIMG_03584 (J3KBP6)
  2 pyruvate + H(+) = (2S)-2-acetolactate + CO2 [RHEA:25249]
Step 2 of 4: ketol-acid reductoisomerase (NADP(+)) (EC 1.1.1.86); ketol-acid reductoisomerase [NAD(P)(+)] (EC 1.1.1.383). Genes: CIMG_05641 (A0A0E1RXT7)
  (2R)-2,3-dihydroxy-3-methylbutanoate + NADP(+) = (2S)-2-acetolactate + NADPH + H(+) [RHEA:22068]
  (2R,3R)-2,3-dihydroxy-3-methylpentanoate + NADP(+) = (S)-2-ethyl-2-hydroxy-3-oxobutanoate + NADPH + H(+) [RHEA:13493]
Step 3 of 4: dihydroxy-acid dehydratase (EC 4.2.1.9). Genes: CIMG_04591 (J3KDU1), CIMG_05492 (J3KFP8)
  (2R,3R)-2,3-dihydroxy-3-methylpentanoate = (S)-3-methyl-2-oxopentanoate + H2O [RHEA:27694]
  (2R)-2,3-dihydroxy-3-methylbutanoate = 3-methyl-2-oxobutanoate + H2O [RHEA:24809]

Not placed at a step:
Other members. Genes: CIMG_04081 (A0A0E1RWY4)
